One subsystem of 1737.6 (emmamglass/ProbioticsAndWomensHealth), a genome-scale metabolic model of Paraclostridium tenue: 3 reactions and 9 genes.
The model file names no subsystems; reactions are grouped by the subsystem or pathway that their identifiers have in BiGG, VMH, KEGG or MetaCyc, so a group may be only a fragment of its pathway.
Identifiers like hhl:Halha_2189 are KEGG genes, often of other species, which seem to stand in for this genome's matching genes.

1. thiosulfate:cyanide sulfurtranserase, EC 2.8.1.1
   HCN + H2S2O3 <=> Thiocyanate + Sulfite + H+  (cytosol)
   Genes: hhl:Halha_2189 or ipo:Ilyop_2771 or psor:RSJ16_10955 or psor:RSJ16_10205

2. alkanesulfonate, reduced-FMN:oxygen oxidoreductase, EC 1.14.14.5
   Alkanesulfonate + O2 + FMNH2 <=> H2O + FMN + Sulfite + RCHO  (cytosol)
   Genes: pam:PANA_1376 or cfon:HZU75_16575

3. 3'-Phospho-5'-Adenylyl Sulfate 3'-Phosphohydrolase, EC 3.1.3.7
   H2O + 3-phosphoadenylylsulfate => Phosphate + APS  (cytosol)
   Genes: psor:RSJ16_04320 or salq:SYNTR_0622 or bip:Bint_1164

Genes: hhl:Halha_2189, ipo:Ilyop_2771, psor:RSJ16_10955, psor:RSJ16_10205, psor:RSJ16_04320, salq:SYNTR_0622, bip:Bint_1164, pam:PANA_1376, cfon:HZU75_16575

Subsystem: Sulfur metabolism